Secondary metabolism > phenolics > flavonoid biosynthesis > isoflavonoids > 2-hydroxyisoflavanone dehydratase
Eucalyptus grandis, MapMan bin assignment (PLAZA 5.0)

Identifier: 9.2.2.9.2
Parent bin: Secondary metabolism > phenolics > flavonoid biosynthesis > isoflavonoids

Genes assigned to this bin (2):
- LOC104414868 (2-hydroxyisoflavanone dehydratase)
- LOC104414867 (2-hydroxyisoflavanone dehydratase)
